MapMan bin: Cellular respiration > oxidative phosphorylation > NADH dehydrogenase complex > non-core modules > beta subcomplex > component NDUFB1
Species: Aquilegia oxysepala
Database: MapMan bin assignment (PLAZA 5.0)
Identifier: 2.4.1.4.2.1
Parent bin: Cellular respiration > oxidative phosphorylation > NADH dehydrogenase complex > non-core modules > beta subcomplex

Genes assigned to this bin (1):
- Aqoxy4G02214
